MapMan bin: Solute transport > primary active transport
Species: Lolium perenne
Database: MapMan bin assignment (PLAZA 5.0)
Identifier: 24.1
Parent bin: Solute transport
Child terms with annotated genes: Solute transport > primary active transport > V-type ATPase complex (24); Solute transport > primary active transport > P-type ATPase superfamily (52); Solute transport > primary active transport > ABC superfamily (114); Solute transport > primary active transport > VHP PPase family (4)

Solute transport > primary active transport > V-type ATPase complex (24):
- V3.Lp_chr2_0G20992
- V3.Lp_chr3_0G6456
- V3.Lp_chr3_0G14178
- V3.Lp_chr4_0G23182
- V3.Lp_chr6_0G10162
- V3.Lp_chr4_0G26116
- V3.Lp_chr2_0G3148
- V3.Lp_chr6_0G5492
- V3.Lp_chr3_0G16098
- V3.Lp_chr1_0G446
- V3.Lp_chr1_0G15094
- V3.Lp_chr4_0G12032
- V3.Lp_chr7_0.1G9300
- V3.Lp_chr1_0G14326
- V3.Lp_chr4_0G29724
- V3.Lp_chr7_0.1G11566
- V3.Lp_chr3_0G15734
- V3.Lp_chr5_0G7076
- V3.Lp_chr3_0G18234
- V3.Lp_chr2_0G22622
- V3.Lp_chr7_0.1G8798
- V3.Lp_chr2_0G7130
- V3.Lp_chr1_0G19842
- V3.Lp_chr6_0G7040

Solute transport > primary active transport > P-type ATPase superfamily (52):
V3.Lp_chr4_0G21348, V3.Lp_chr4_0G19386, V3.Lp_chr4_0G27778, V3.Lp_scaffold_665G34, V3.Lp_chr6_0G5056, V3.Lp_chr1_0G15892, V3.Lp_chr4_0G27888, V3.Lp_chr4_0G27734, V3.Lp_chr5_0G18606, V3.Lp_chr6_0G4962, V3.Lp_chr7_0.1G4958, V3.Lp_chr7_0.1G11452, V3.Lp_chr7_0.1G1512, V3.Lp_chr4_0G13746, V3.Lp_chr3_0G10666, V3.Lp_chr6_0G6204, V3.Lp_chr6_0G18660, V3.Lp_chr2_0G18982, V3.Lp_chr7_0.1G9350, V3.Lp_chr3_0G23798, V3.Lp_chr1_0G7074, V3.Lp_chr1_0G142, V3.Lp_chr7_0.1G9516, V3.Lp_chr4_0G21030, V3.Lp_chr1_0G12868,
V3.Lp_chr4_0G24304, V3.Lp_chr5_0G8094, V3.Lp_chr4_0G9770, V3.Lp_chr7_0.1G11946, V3.Lp_chr2_0G6742, V3.Lp_chr7_0.1G6490, V3.Lp_chr2_0G10688, V3.Lp_chr4_0G25020, V3.Lp_chr4_0G7960, V3.Lp_chr7_0.1G6084, V3.Lp_chr2_0G436, V3.Lp_chr6_0G19048, V3.Lp_chr7_0.1G11002, V3.Lp_chr7_0.1G3896, V3.Lp_chr4_0G6204, V3.Lp_chr7_0.1G3300, V3.Lp_chr1_0G1438, V3.Lp_chr2_0G20690, V3.Lp_chr4_0G27774, V3.Lp_chr2_0G23042, V3.Lp_chr1_0G16572, V3.Lp_chr4_0G21346, V3.Lp_chr5_0G15898, V3.Lp_chr6_0G3318, V3.Lp_chr2_0G6008,
V3.Lp_chr4_0G25296, V3.Lp_chr2_0G14296

Solute transport > primary active transport > ABC superfamily (114):
V3.Lp_chr4_0G26740 V3.Lp_chr7_0.1G4772 V3.Lp_chr3_0G20060 V3.Lp_chr1_0G13934 V3.Lp_chr3_0G1826 V3.Lp_chr7_0.1G9396 V3.Lp_chr1_0G5652 V3.Lp_chr3_0G16416 V3.Lp_chr7_0.1G5916 V3.Lp_chr7_0.1G1088 V3.Lp_chr5_0G17390 V3.Lp_chr4_0G21132 V3.Lp_chr7_0.1G6650 V3.Lp_chr5_0G9568 V3.Lp_chr3_0G11292 V3.Lp_chr1_0G16506 V3.Lp_chr7_0.1G12592 V3.Lp_chr6_0G19332 V3.Lp_chr3_0G20744 V3.Lp_chr3_0G15232 V3.Lp_chr3_0G1830 V3.Lp_chr1_0G1480 V3.Lp_chr2_0G2888 V3.Lp_chr7_0.1G6102 V3.Lp_chr2_0G13764
V3.Lp_chr4_0G19372 V3.Lp_chr7_0.1G5918 V3.Lp_chr3_0G1598 V3.Lp_chr7_0.1G1576 V3.Lp_chr4_0G19284 V3.Lp_chr3_0G1846 V3.Lp_chr5_0G11424 V3.Lp_chr5_0G13806 V3.Lp_chr3_0G11288 V3.Lp_chr3_0G12970 V3.Lp_chr3_0G11808 V3.Lp_chr5_0G9574 V3.Lp_chr4_0G28210 V3.Lp_chr7_0.1G5914 V3.Lp_chr3_0G12986 V3.Lp_chr5_0G14856 V3.Lp_chr1_0G15286 V3.Lp_chr2_0G1764 V3.Lp_chr1_0G12640 V3.Lp_chr5_0G3664 V3.Lp_chr1_0G18772 V3.Lp_chr7_0.1G2454 V3.Lp_chr6_0G6684 V3.Lp_chr5_0G9560 V3.Lp_chr3_0G5702
V3.Lp_chr2_0G1296 V3.Lp_chr3_0G15244 V3.Lp_chr2_0G750 V3.Lp_chr6_0G9060 V3.Lp_chr6_0G6510 V3.Lp_chr2_0G20132 V3.Lp_chr1_0G5240 V3.Lp_chr4_0G26114 V3.Lp_chr7_0.1G2508 V3.Lp_chr6_0G4730 V3.Lp_chr4_0G25134 V3.Lp_chr3_0G10304 V3.Lp_chr3_0G15230 V3.Lp_chr7_0.1G9480 V3.Lp_chr3_0G25958 V3.Lp_chr1_0G7262 V3.Lp_chr1_0G15288 V3.Lp_chr2_0G15416 V3.Lp_chr2_0G21862 V3.Lp_chr7_0.1G10184 V3.Lp_chr3_0G15258 V3.Lp_chr7_0.1G8616 V3.Lp_chr4_0G11792 V3.Lp_chr6_0G5868 V3.Lp_chr3_0G15266
V3.Lp_chr2_0G20146 V3.Lp_chr4_0G13496 V3.Lp_chr6_0G4848 V3.Lp_chr1_0G17004 V3.Lp_chr2_0G21334 V3.Lp_chr3_0G25496 V3.Lp_chr3_0G10964 V3.Lp_chr2_0G18224 V3.Lp_chr3_0G22310 V3.Lp_chr6_0G13894 V3.Lp_chr7_0.1G10234 V3.Lp_chr3_0G1812 V3.Lp_chr3_0G7160 V3.Lp_chr3_0G18288 V3.Lp_chr3_0G16442 V3.Lp_chr7_0.1G1080 V3.Lp_scaffold_9339G4 V3.Lp_chr5_0G18546 V3.Lp_chr1_0G690 V3.Lp_chr2_0G22560 V3.Lp_chr3_0G1838 V3.Lp_chr4_0G5252 V3.Lp_chr3_0G21962 V3.Lp_chr1_0G13930 V3.Lp_chr2_0G20142
V3.Lp_chr4_0G28518 V3.Lp_chr7_0.1G9182 V3.Lp_chr7_0.1G6648 V3.Lp_chr7_0.1G4274 V3.Lp_chr6_0G8330 V3.Lp_chr2_0G21068 V3.Lp_chr7_0.1G6926 V3.Lp_chr2_0G1300 V3.Lp_chr6_0G6774 V3.Lp_chr2_0G8952 V3.Lp_chr2_0G1782 V3.Lp_chr5_0G11654 V3.Lp_chr1_0G8580 V3.Lp_chr1_0G1206

Solute transport > primary active transport > VHP PPase family (4):
- V3.Lp_chr3_0G11470
- V3.Lp_chr7_0.1G1462
- V3.Lp_chr6_0G17898
- V3.Lp_chr7_0.1G12070
